DTTP biosynthesis in Desulforamulus ferrireducens

Class: Pyrimidine metabolism. Proteins placed by automatic annotation (unreviewed entries).

Member: thymidylate synthase (FAD) (EC 2.1.1.148). Genes: thyX (B0537_01820, A0A1S6J0B4)
  dUMP + (6R)-5,10-methylene-5,6,7,8-tetrahydrofolate + NADPH + H(+) = dTMP + (6S)-5,6,7,8-tetrahydrofolate + NADP(+) [RHEA:29043]
